Carbohydrate-active enzymes of one genome, by CAZy family (locus or protein name [GenBank protein]).
Glycoside Hydrolases (GH) in 25 proteins; GlycosylTransferases (GT) in 27 proteins; Carbohydrate Esterases (CE) in 2 proteins; Auxiliary Activitys (AA) in 1 proteins; Carbohydrate-Binding Modules (CBM) in 3 proteins

GH1
  RYX29_01465 (AscB) [XVH44372.1]
GH3
  RYX29_19475 [XVH43976.1]
  RYX29_08585 (NagZ) [XVH45706.1]
GH4
  RYX29_15465 [XVH43236.1]
GH23
  RYX29_07150 (MltF) [XVH45445.1]
  RYX29_04280 (MltC) [XVH44908.1]
  RYX29_11825 [XVH42573.1]
  RYX29_03280 (SltY) [XVH44715.1]
GH23+CBM50+CBM50
  RYX29_03880 (MltD) [XVH44832.1]
GH24
  RYX29_08855 [XVH45754.1]
  RYX29_19615 [XVH44001.1]
  RYX29_12075 [XVH42619.1]
GH32
  RYX29_05025 [XVH45044.1]
GH38
  RYX29_14790 [XVH43123.1]
GH73
  RYX29_13150 (FlgJ) [XVH42820.1]
GH102
  RYX29_15685 (MltA) [XVH43280.1]
GH103
  RYX29_10725 [XVH42365.1]
GHnc
  RYX29_20855 [XVH46356.1]
  RYX29_24830 [XVH47004.1]
  RYX29_23765 [XVH46834.1]
  RYX29_22730 [XVH46465.1]
  RYX29_24590 [XVH46976.1]
  RYX29_02080 [XVH44488.1]
  RYX29_24965 [XVH47031.1]
  RYX29_23475 [XVH46619.1]
GT2
  RYX29_03035 [XVH44669.1]
  RYX29_11735 (ArnC) [XVH42557.1]
  RYX29_19780 [XVH44034.1]
  RYX29_19750 [XVH44028.1]
GT4
  RYX29_19760 [XVH44030.1]
  RYX29_19930 [XVH44061.1]
  RYX29_19905 [XVH44056.1]
GT8
  RYX29_19910 [XVH44057.1]
  RYX29_19920 (WaaO) [XVH44059.1]
GT9
  RYX29_19870 (RfaF) [XVH44051.1]
  RYX29_19935 (RfaQ) [XVH44062.1]
  RYX29_19875 (RfaC) [XVH46068.1]
GT19
  RYX29_15525 (LpxB) [XVH43248.1]
GT26
  RYX29_18825 (WecG) [XVH43863.1]
GT28
  RYX29_06255 (MurG) [XVH45277.1]
GT30
  RYX29_19890 (WaaA) [XVH44054.1]
GT51
  RYX29_00420 (MrcA) [XVH44180.1]
  RYX29_05185 (MrcB) [XVH45074.1]
  RYX29_07405 (PbpC) [XVH45494.1]
  RYX29_16465 (MtgA) [XVH43419.1]
GT56
  RYX29_18835 [XVH43865.1]
GT83
  RYX29_11720 (ArnT) [XVH42554.1]
  RYX29_02130 (ArnT) [XVH44498.1]
GT119
  RYX29_15260 (MrdB) [XVH43203.1]
  RYX29_06250 (FtsW) [XVH45276.1]
GT120
  RYX29_18830 (WzyE) [XVH43864.1]
GT121
  RYX29_19915 (RfaL) [XVH44058.1]
CE9
  RYX29_15085 (NagA) [XVH43178.1]
CE11
  RYX29_06285 (LpxC) [XVH45283.1]
AA10
  RYX29_10130 [XVH42259.1]
CBM50
  RYX29_04790 (NlpD) [XVH44998.1]
  RYX29_10860 (MepM) [XVH42392.1]

Together, these records describe Providencia rettgeri A277.